Aminoacyl-tRNA synthetases in Haemophilus influenzae 477

Genome GCF_000931575.1 (Gammaproteobacteria); 20 of 26 orthologous groups present.

- AlaS, Alanyl-tRNA synthetase (COG0013; EC 6.1.1.7): NTHI477_RS04395 (WP_011272225.1, 874 aa)
  tRNA(Ala) + L-alanine + ATP = L-alanyl-tRNA(Ala) + AMP + diphosphate
- AsnS, Aspartyl/asparaginyl-tRNA synthetase (COG0017; EC 6.1.1.22): NTHI477_RS00670 (WP_011272560.1, 467 aa)
  tRNA(Asn) + L-asparagine + ATP = L-asparaginyl-tRNA(Asn) + AMP + diphosphate + H(+)
- ArgS, Arginyl-tRNA synthetase (COG0018; EC 6.1.1.19): NTHI477_RS00375 (WP_005656912.1, 577 aa)
  tRNA(Arg) + L-arginine + ATP = L-arginyl-tRNA(Arg) + AMP + diphosphate
- AspS, Aspartyl-tRNA synthetase (COG0173; EC 6.1.1.12): NTHI477_RS06745 (WP_042594297.1, 588 aa)
  tRNA(Asp) + L-aspartate + ATP = L-aspartyl-tRNA(Asp) + AMP + diphosphate
- CysS, Cysteinyl-tRNA synthetase (COG0215; EC 6.1.1.16): NTHI477_RS05465 (WP_011271818.1, 459 aa)
  tRNA(Cys) + L-cysteine + ATP = L-cysteinyl-tRNA(Cys) + AMP + diphosphate
- GlyS, Glycyl-tRNA synthetase beta subunit (COG0751; EC 6.1.1.14): NTHI477_RS03870 (WP_044330982.1, 722 aa)
  tRNA(Gly) + glycine + ATP = glycyl-tRNA(Gly) + AMP + diphosphate
- GlyQ, Glycyl-tRNA synthetase alpha subunit (COG0752; EC 6.1.1.14): NTHI477_RS03850 (WP_044330949.1, 302 aa)
  tRNA(Gly) + glycine + ATP = glycyl-tRNA(Gly) + AMP + diphosphate
- HisS, Histidyl-tRNA synthetase (COG0124; EC 6.1.1.21): NTHI477_RS06990 (WP_038440737.1, 423 aa)
  tRNA(His) + L-histidine + ATP = L-histidyl-tRNA(His) + AMP + diphosphate + H(+)
- IleS, Isoleucyl-tRNA synthetase (COG0060; EC 6.1.1.5): NTHI477_RS03670 (WP_042594399.1, 941 aa)
  tRNA(Ile) + L-isoleucine + ATP = L-isoleucyl-tRNA(Ile) + AMP + diphosphate
- LeuS, Leucyl-tRNA synthetase (COG0495; EC 6.1.1.4): NTHI477_RS03890 (WP_044330986.1, 861 aa)
  tRNA(Leu) + L-leucine + ATP = L-leucyl-tRNA(Leu) + AMP + diphosphate
- LysU, Lysyl-tRNA synthetase (class II) (COG1190; EC 6.1.1.6): NTHI477_RS02575 (WP_042611595.1, 502 aa)
  tRNA(Lys) + L-lysine + ATP = L-lysyl-tRNA(Lys) + AMP + diphosphate
- MetG, Methionyl-tRNA synthetase (COG0143; EC 6.1.1.10): NTHI477_RS01860 (WP_042593951.1, 682 aa)
  tRNA(Met) + L-methionine + ATP = L-methionyl-tRNA(Met) + AMP + diphosphate
- PheS, Phenylalanyl-tRNA synthetase alpha subunit (COG0016; EC 6.1.1.20): NTHI477_RS00715 (WP_040033629.1, 329 aa)
  tRNA(Phe) + L-phenylalanine + ATP = L-phenylalanyl-tRNA(Phe) + AMP + diphosphate + H(+)
- PheT, Phenylalanyl-tRNA synthetase beta subunit (COG0072; EC 6.1.1.20): NTHI477_RS00720 (WP_044329954.1, 795 aa)
  tRNA(Phe) + L-phenylalanine + ATP = L-phenylalanyl-tRNA(Phe) + AMP + diphosphate + H(+)
- ProS, Prolyl-tRNA synthetase (COG0442; EC 6.1.1.15): NTHI477_RS04820 (WP_005689016.1, 572 aa)
  tRNA(Pro) + L-proline + ATP = L-prolyl-tRNA(Pro) + AMP + diphosphate
- SerS, Seryl-tRNA synthetase (COG0172; EC 6.1.1.11): NTHI477_RS05625 (WP_044331787.1, 429 aa)
  (1) tRNA(Ser) + L-serine + ATP = L-seryl-tRNA(Ser) + AMP + diphosphate + H(+). (2) tRNA(Sec) + L-serine + ATP = L-seryl-tRNA(Sec) + AMP + diphosphate + H(+)
- TrpS, Tryptophanyl-tRNA synthetase (COG0180; EC 6.1.1.2): NTHI477_RS08600 (WP_044332988.1, 334 aa)
  tRNA(Trp) + L-tryptophan + ATP = L-tryptophyl-tRNA(Trp) + AMP + diphosphate + H(+)
- TyrS, Tyrosyl-tRNA synthetase (COG0162; EC 6.1.1.1): NTHI477_RS02340 (WP_005689177.1, 395 aa)
  tRNA(Tyr) + L-tyrosine + ATP = L-tyrosyl-tRNA(Tyr) + AMP + diphosphate + H(+)
- ThrS, Threonyl-tRNA synthetase (COG0441; EC 6.1.1.3): NTHI477_RS01465 (WP_005662218.1, 643 aa)
  tRNA(Thr) + L-threonine + ATP = L-threonyl-tRNA(Thr) + AMP + diphosphate + H(+)
- ValS, Valyl-tRNA synthetase (COG0525; EC 6.1.1.9): NTHI477_RS01320 (WP_044330129.1, 954 aa)
  tRNA(Val) + L-valine + ATP = L-valyl-tRNA(Val) + AMP + diphosphate
Not found in this genome: GatA (COG0154), GatB (COG0064), GatC (COG0721), GRS1 (COG0423), LysS (COG1384), SepRS (COG2024)
